Organism: Tritonibacter aquimaris. Proteins placed by automatic annotation (unreviewed entries).

Member: phenylacetate--CoA ligase (EC 6.2.1.30). Genes: paaF (GG681_14240, A0A844B110)
  2-phenylacetate + ATP + CoA = phenylacetyl-CoA + AMP + diphosphate [RHEA:20956]

Pathway: phenylacetate degradation (aromatic compound metabolism) in Tritonibacter aquimaris.
